Cell wall biosynthesis in Providencia rettgeri Dmel1
Subsystem of AGORA2 Providencia rettgeri Dmel1, a genome-scale metabolic model of Providencia rettgeri Dmel1, version 2.01. It holds 37 reactions and 32 genes.
Reactions are grouped by the subsystem they have in other AGORA2 strains.

1. R07384 (CDPEAS)
   CMP + 2 H+ + Plasmenylethanolamine ⇌ 1-Alkenyl-2-acylglycerol + CDP-ethanolamine(1-)  (cytoplasm)
   Genes: mraY or OOC_RS15410

2. Ethanolamine ammonia-lyase (ETHAAL), EC 4.3.1.7
   Ethanolamine → Acetaldehyde + Ammonium  (cytoplasm)
   Genes: I6L80_RS02860 or OOC_RS01130 or OOC_RS12680 or OOC_RS03805 or WP_004911751.1 or WP_004907572.1

3. Ethanolamine phosphorylase (ETHAP), EC 4.99.1.-
   Ethanolamine + phosphate → (2-Aminoethyl)phosphonate + Hydrogen peroxide  (cytoplasm)
   Genes: OOC_RS16785

4. glucosamine-1-phosphate N-acetyltransferase (G1PACT), EC 2.3.1.157
   Acetyl-CoA + D-Glucosamine 1-phosphate → N-Acetyl-D-glucosamine 1-phosphate + CoA + H+  (cytoplasm)
   Genes: 1141663.3.367_5_4.peg

5. glutamine synthetase (uaaAgld) (GLNSP1), EC 6.3.1.2
   ATP + Ammonium + Undecaprenyl-diphospho-N-acetylmuramoyl-(N-acetylglucosamine)-L-alanyl-D-glutamyl-L-lysyl-D-alanyl-D-alanine → ADP + H+ + phosphate + Undecaprenyl-diphospho-N-acetylmuramoyl-(N-acetylglucosamine)-L-alanyl-D-glutaminyl-L-lysyl-D-alanyl-D-alanine  (cytoplasm)
   Genes: OOC_RS00565

6. Hexadecanoyl(palmitoyl)-glycerol-3-phosphate O-acyltransferase (HDG3PACT)
   Glycerol 3-phosphate + fa6coa,Iso-C16:0 CoA Isohexadecanoyl-CoA ⇌ 1-hexadecanoyl-sn-glycerol 3-phosphate + CoA  (cytoplasm)
   Genes: OOC_RS19315 or plsY or (OOC_RS06080 and OOC_RS12850)

7. phosphoglucosamine mutase (PGAMT), EC 5.4.2.10
   D-Glucosamine 1-phosphate ⇌ D-Glucosamine 6-phosphate  (cytoplasm)
   Genes: 1141663.3.728_3.peg

8. Stearoyl-glycerol-3-phosphate O-acyltransferase (SGAT)
   Glycerol 3-phosphate + Stearoyl-CoA (n-C18:0CoA) → 1-octadecanoyl-sn-glycerol 3-phosphate + CoA  (cytoplasm)
   Genes: OOC_RS19315 or plsY or (OOC_RS12850 and OOC_RS06080)

9. Tetradecanoyl-CoA(myristoyl)-glycerol-3-phosphate O-acyltransferase (TDG3PACT)
   Glycerol 3-phosphate + Tetradecanoyl-CoA (n-C14:0CoA) ⇌ 1-tetradecanoyl-sn-glycerol 3-phosphate + CoA  (cytoplasm)
   Genes: OOC_RS19315 or plsY or (OOC_RS12850 and OOC_RS06080)

10. dTDP-4-amino-4,6-dideoxy-D-glucose acetyltransferase (TDPADGAT), EC 2.3.1.210
   Acetyl-CoA + dTDP-4-amino-4,6-dideoxy-D-galactose → CoA + dTDP-4-acetamido-4,6-dideoxy-D-galactose + H+  (cytoplasm)
   Genes: OOC_RS02940

11. DTDP-4-Dehydrorhamnose 3, 5-Epimerase (TDPDRE), EC 5.1.3.13
   dTDP-4-dehydro-6-deoxy-alpha-D-glucose(2-) → dTDP-4-dehydro-6-deoxy-L-mannose(2-)  (cytoplasm)

12. myristoyl-lipoteichoic acid synthesis (n=24), linked, N-acetylglucosamine substituted (TECA5S140), EC 2.7.8.-
   Myristoyllipoteichoic acid (n=24), linked, unsubstituted + 24 UDP-N-acetyl-alpha-D-glucosamine(2-) ⇌ 24 H+ + Myristoyllipoteichoic acid (n=24), linked, N-acetyl-D-glucosamine + 24 UDP  (cytoplasm)
   Genes: OOC_RS02910

13. palmitoyl-lipoteichoic acid synthesis (n=24), linked, N-acetylglucosamine substituted (TECA5S160), EC 2.7.8.-
   Palmitoyllipoteichoic acid (n=24), linked, unsubstituted + 24 UDP-N-acetyl-alpha-D-glucosamine(2-) ⇌ 24 H+ + Palmitoyllipoteichoic acid (n=24), linked, N-acetyl-D-glucosamine + 24 UDP  (cytoplasm)
   Genes: OOC_RS02910

14. stearoyl-lipoteichoic acid synthesis (n=24), linked, N-acetylglucosamine substituted (TECA5S180), EC 2.7.8.-
   Stearoyllipoteichoic acid (n=24), linked, unsubstituted + 24 UDP-N-acetyl-alpha-D-glucosamine(2-) ⇌ 24 H+ + Stearoyllipoteichoic acid (n=24), linked, N-acetyl-D-glucosamine + 24 UDP  (cytoplasm)
   Genes: OOC_RS02910

15. anteisopentadecanoyl-lipoteichoic acid synthesis (n=24), linked, N-acetylglucosamine substituted (TECA5SAI15), EC 2.7.8.-
   Anteisopentadecanoyllipoteichoic acid (n=24), linked, unsubstituted + 24 UDP-N-acetyl-alpha-D-glucosamine(2-) ⇌ Anteisopentadecanoyllipoteichoic acid (n=24), linked, N-acetyl-D-glucosamine + 24 H+ + 24 UDP  (cytoplasm)
   Genes: OOC_RS02910

16. anteisoheptadecanoyl-lipoteichoic acid synthesis (n=24), linked, N-acetylglucosamine substituted (TECA5SAI17), EC 2.7.8.-
   Anteisoheptadecanoyllipoteichoic acid (n=24), linked, unsubstituted + 24 UDP-N-acetyl-alpha-D-glucosamine(2-) ⇌ Anteisoheptadecanoyllipoteichoic acid (n=24), linked, N-acetyl-D-glucosamine + 24 H+ + 24 UDP  (cytoplasm)
   Genes: OOC_RS02910

17. isotetradecanoyl-lipoteichoic acid synthesis (n=24), linked, N-acetylglucosamine substituted (TECA5SI14), EC 2.7.8.-
   Isotetradecanoyllipoteichoic acid (n=24), linked, unsubstituted + 24 UDP-N-acetyl-alpha-D-glucosamine(2-) ⇌ 24 H+ + Isotetradecanoyllipoteichoic acid (n=24), linked, N-acetyl-D-glucosamine + 24 UDP  (cytoplasm)
   Genes: OOC_RS02910

18. isopentadecanoyl-lipoteichoic acid synthesis (n=24), linked, N-acetylglucosamine substituted (TECA5SI15), EC 2.7.8.-
   Isopentadecanoyllipoteichoic acid (n=24), linked, unsubstituted + 24 UDP-N-acetyl-alpha-D-glucosamine(2-) ⇌ 24 H+ + Isopentadecanoyllipoteichoic acid (n=24), linked, N-acetyl-D-glucosamine + 24 UDP  (cytoplasm)
   Genes: OOC_RS02910

19. isohexadecanoyl-lipoteichoic acid synthesis (n=24), linked, N-acetylglucosamine substituted (TECA5SI16), EC 2.7.8.-
   Isohexadecanoyllipoteichoic acid (n=24), linked, unsubstituted + 24 UDP-N-acetyl-alpha-D-glucosamine(2-) ⇌ 24 H+ + Isohexadecanoyllipoteichoic acid (n=24), linked, N-acetyl-D-glucosamine + 24 UDP  (cytoplasm)
   Genes: OOC_RS02910

20. isoheptadecanoyl-lipoteichoic acid synthesis (n=24), linked, N-acetylglucosamine substituted (TECA5SI17), EC 2.7.8.-
   Isoheptadecanoyllipoteichoic acid (n=24), linked, unsubstituted + 24 UDP-N-acetyl-alpha-D-glucosamine(2-) ⇌ 24 H+ + Isoheptadecanoyllipoteichoic acid (n=24), linked, N-acetyl-D-glucosamine + 24 UDP  (cytoplasm)
   Genes: OOC_RS02910

21. UDP-N-acetylenolpyruvoylglucosamine reductase (UAPGR), EC 1.1.1.158
   H+ + NADPH + UDP-N-acetyl-3-O-(1-carboxyvinyl)-D-glucosamine → NADP+ + UDP-N-acetylmuramate  (cytoplasm)

22. UDP-N-acetylmuramoyl-L-alanine synthetase (UAMAS), EC 6.3.2.8
   L-alanine + ATP + UDP-N-acetylmuramate → ADP + H+ + phosphate + UDP-N-acetylmuramoyl-L-alanine  (cytoplasm)
   Genes: OOC_RS15390 or bioD or WP_004909149.1

23. UDP-N-acetylmuramoyl-L-alanyl-D-glutamate synthetase (UAMAGS), EC 6.3.2.9
   ATP + D-Glutamate + UDP-N-acetylmuramoyl-L-alanine → ADP + H+ + phosphate + UDP-N-acetylmuramoyl-L-alanyl-D-glutamate  (cytoplasm)
   Genes: OOC_RS15405

24. UDP-N-acetylmuramoyl-L-alanyl-D-glutamate:L-lysine ligase (AMAGLL)
   ATP + L-lysine + UDP-N-acetylmuramoyl-L-alanyl-D-glutamate ⇌ ADP + H+ + phosphate + UDP-N-acetylmuramoyl-L-alanyl-alpha-D-glutamyl-L-lysine  (cytoplasm)
   Genes: I6L80_RS08670 or OOC_RS15220

25. UDP-N-acetylmuramoyl-L-alanyl-D-glutamyl-meso-2,6-diaminopimelate synthetase (UAAGDS), EC 6.3.2.13
   meso-2,6-Diaminoheptanedioate + ATP + UDP-N-acetylmuramoyl-L-alanyl-D-glutamate → ADP + H+ + phosphate + UDP-N-acetylmuramoyl-L-alanyl-D-gamma-glutamyl-meso-2,6-diaminopimelate  (cytoplasm)
   Genes: OOC_RS15420

26. UDP-N-acetylmuramoyl-L-alanyl-D-glutamyl-meso-2,6-diaminopimeloyl-D-alanyl-D-alanine synthetase (UGMDDS), EC 6.3.2.15
   D-Alanyl-D-alanine + ATP + UDP-N-acetylmuramoyl-L-alanyl-D-gamma-glutamyl-meso-2,6-diaminopimelate → ADP + H+ + phosphate + UDP-N-acetylmuramoyl-L-alanyl-D-glutamyl-meso-2,6-diaminopimeloyl-D-alanyl-D-alanine  (cytoplasm)

27. phospho-N-acetylmuramoyl-pentapeptide-transferase (meso-2,6-diaminopimelate) (PAPPT3), EC 2.7.8.13
   Undecaprenyl phosphate + UDP-N-acetylmuramoyl-L-alanyl-D-glutamyl-meso-2,6-diaminopimeloyl-D-alanyl-D-alanine → Undecaprenyl-diphospho-N-acetylmuramoyl-L-alanyl-D-glutamyl-meso-2,6-diaminopimeloyl-D-alanyl-D-alanine + UMP  (cytoplasm)
   Genes: OOC_RS15410 or mraY

28. UDP-N-acetylglucosamine-N-acetylmuramyl-(pentapeptide)pyrophosphoryl-undecaprenol N-acetylglucosamine transferase (UAGPT3), EC 2.4.1.227
   UDP-N-acetyl-alpha-D-glucosamine(2-) + Undecaprenyl-diphospho-N-acetylmuramoyl-L-alanyl-D-glutamyl-meso-2,6-diaminopimeloyl-D-alanyl-D-alanine → H+ + Undecaprenyl-diphospho-N-acetylmuramoyl-(N-acetylglucosamine)-L-ala-D-glu-meso-2,6-diaminopimeloyl-D-ala-D-ala + UDP  (cytoplasm)
   Genes: WP_004913177.1 or OOC_RS15395

29. glutamine synthetase (uaagmda) (GLNSP3), EC 6.3.1.2
   ATP + Ammonium + Undecaprenyl-diphospho-N-acetylmuramoyl-(N-acetylglucosamine)-L-ala-D-glu-meso-2,6-diaminopimeloyl-D-ala-D-ala → ADP + H+ + phosphate + Undecaprenyl-diphospho-N-acetylmuramoyl-(N-acetylglucosamine)-L-alanyl-D-glutaminyl-meso-2,6-diaminopimeloyl-D-alanyl-D-alanine  (cytoplasm)
   Genes: OOC_RS00565

30. Peptidoglycan subunit synthesis (PEPGLY)
   Peptidoglycan polymer (n-1 subunits) + H+ + Undecaprenyl-diphospho-N-acetylmuramoyl-(N-acetylglucosamine)-L-ala-D-glu-meso-2,6-diaminopimeloyl-D-ala-D-ala → Peptidoglycan polymer (n subunits) + CO2 + Undecaprenyl diphosphate  (cytoplasm)
   Genes: OOC_RS16395 or OOC_RS01440

31. undecaprenyl-diphosphatase (UDCPDP), EC 3.6.1.27
   H2O + Undecaprenyl diphosphate → H+ + phosphate + Undecaprenyl phosphate  (cytoplasm)
   Genes: WP_004909355.1

32. UDP-N-acetylglucosamine:undecaprenylphosphate N-acetylglucosamine -1-phosphate transferase (ACGAMT), EC 2.7.8.33
   UDP-N-acetyl-alpha-D-glucosamine(2-) + Undecaprenyl phosphate → UMP + Undecaprenyl diphospho N-acetyl-glucosamine  (cytoplasm)
   Genes: OOC_RS02910

33. phospho-N-acetylmuramoyl-pentapeptide-transferase (gamma-glutamate) (PAPPT2), EC 2.7.8.13
   UDP-N-acetylmuramoyl-L-alanyl-gamma-D-glutamyl-L-lysyl-D-alanyl-D-alanine + Undecaprenyl phosphate → Undecaprenyl-diphospho-N-acetylmuramoyl-L-alanyl-gamma-D-glutamyl-L-lysyl-D-alanyl-D-alanine + UMP  (cytoplasm)
   Genes: OOC_RS15410 or mraY

34. UDP-N-acetylglucosamine-N-acetylmuramyl-(pentapeptide)pyrophosphoryl-undecaprenol N-acetylglucosamine transferase (UAGPT2), EC 2.4.1.227
   Undecaprenyl-diphospho-N-acetylmuramoyl-L-alanyl-gamma-D-glutamyl-L-lysyl-D-alanyl-D-alanine + UDP-N-acetyl-alpha-D-glucosamine(2-) → H+ + Undecaprenyl-diphospho-N-acetylmuramoyl-(N-acetylglucosamine)-L-alanyl-gamma-D-glutamyl-L-lysyl-D-alanyl-D-alanine + UDP  (cytoplasm)
   Genes: OOC_RS15395 or WP_004913177.1

35. glutamine synthetase (uaaGgla) (GLNSP2), EC 6.3.1.2
   ATP + Ammonium + Undecaprenyl-diphospho-N-acetylmuramoyl-(N-acetylglucosamine)-L-alanyl-gamma-D-glutamyl-L-lysyl-D-alanyl-D-alanine → ADP + H+ + phosphate + Undecaprenyl-diphospho-N-acetylmuramoyl-(N-acetylglucosamine)-L-alanyl-D-isoglutaminyl-L-lysyl-D-alanyl-D-alanine  (cytoplasm)
   Genes: OOC_RS00565

36. Undecaprenyl diphosphate synthase (UDCPDPS), EC 2.5.1.31
   Farnesyl diphosphate + 8 Isopentenyl diphosphate → 8 Diphosphate + Undecaprenyl diphosphate  (cytoplasm)
   Genes: OOC_RS06465

37. URFGTT, EC 2.1.1.-
   2-Octaprenyl-6-methoxy-1,4-benzoquinone + S-Adenosyl-L-methionine → 2-Octaprenyl-3-methyl-6-methoxy-1,4-benzoquinone + S-Adenosyl-L-homocysteine + H+  (cytoplasm)
   Genes: 1141663.3.3926_13.peg